Mitotic Prophase

Organism: Gallus gallus
Source: Reactome R-GGA-68875

Inferred computationally, by protein orthology, from the curated human pathway; names of forms and residue numbers follow that pathway's proteins.

Part of: M Phase
Child pathways:
- Golgi Cisternae Pericentriolar Stack Reorganization
- MASTL Facilitates Mitotic Progression
- Condensation of Prophase Chromosomes
- Nuclear Envelope Breakdown

Participating genes (sub-pathways included) (63): A0A8V0YLZ9, AAAS, ARPP19, BLZF1, CCNB2, CDK1, ENSA, GOLGA2, GORASP1, GORASP2, H2A-IX, H2AC32, H2AX, H2B-I, H2B-V, H2B-VII, H2B-VIII, H2BK1, H4-I, HIST1H2B5L, LOC776067, LPIN1, LPIN2, MAPK3, MASTL, NCAPD3, NCAPG2, NCAPH2, NDC1, NEK6, NEK7, NEK9, NUP107, NUP133, NUP153, NUP155, NUP160, NUP188, NUP205, NUP210, NUP214, NUP35, NUP37, NUP42, NUP43, NUP50, NUP54, NUP62CL, NUP85, NUP88, NUP93, NUP98, PLK1, POM121C, PRKCB, RAB2A, RAE1, RB1, RCJMB04_10d12, SEC13, SEH1L, SMC4, TPR